EMBL GEMs Sphingomonas pruni NBRC 15498: Glutamate metabolism
Organism: Sphingomonas pruni NBRC 15498
3 reactions and 4 genes.
The model file names no subsystems; reactions are grouped by the subsystem or pathway that their identifiers have in BiGG, VMH, KEGG or MetaCyc, so a group may be only a fragment of its pathway.

reaction | equation | compartment | EC | gene rule | PMID
GLNS: Glutamine synthetase | ATP + L-Glutamate + Ammonium → ADP + L-Glutamine + H+ + Phosphate | cytosol | 6.3.1.2 | WP_066590838.1 | -
GLUSy: Glutamate synthase (NADPH) | 2-Oxoglutarate + L-Glutamine + H+ + Nicotinamide adenine dinucleotide phosphate - reduced → 2 L-Glutamate + Nicotinamide adenine dinucleotide phosphate | cytosol | 1.4.1.13 | WP_066592011.1 and WP_066592018.1 | -
GLUDxi: Glutamate dehydrogenase  NAD | L-Glutamate + H2O + Nicotinamide adenine dinucleotide → 2-Oxoglutarate + H+ + Nicotinamide adenine dinucleotide - reduced + Ammonium | cytosol | 1.4.1.4 | WP_066592306.1 | -

Genes: WP_066590838.1, WP_066592306.1, WP_066592011.1, WP_066592018.1